# Amino acid metabolism > biosynthesis > glutamate family > histidine > histidinol-phosphate aminotransferase

Organism: Dioscorea dumetorum
Source: MapMan bin assignment (PLAZA 5.0)

Genes assigned to this bin (2):
- DDU082G0027
- DDU479G0153

Identifier: 4.1.1.2.7
Parent bin: Amino acid metabolism > biosynthesis > glutamate family > histidine
